# External stimuli response > damage

Organism: Cucumis sativus
Source: MapMan bin assignment (MapMan store resource 536)

External stimuli response > damage > elicitor peptide precursor (proPEP) (1):
csav3_2g017570

External stimuli response > damage > Pep-elicitor peptide receptor kinase (PEPR) (2):
csav3_ung227850, csav3_3g031210

Identifier: 26.8
Parent bin: External stimuli response
Child terms with annotated genes: External stimuli response > damage > elicitor peptide precursor (proPEP) (1); External stimuli response > damage > Pep-elicitor peptide receptor kinase (PEPR) (2)
